Porphyrin metabolism - Limosilactobacillus reuteri SD2112
KEGG pathway lru00860
Organism: Limosilactobacillus reuteri SD2112 (Prokaryotes > Bacteria > Bacilli > Limosilactobacillus)
Projected from a reference pathway through KEGG orthologs, so not all of it need apply to this organism.
Class: Metabolism > Metabolism of cofactors and vitamins

## Cobalamin biosynthesis, anaerobic, uroporphyrinogen III => sirohydrochlorin => cobyrinate a,c-diamide (module M00924, complete in this genome)
Step 1: Uroporphyrinogen III => Precorrin 2. 2 S-Adenosyl-L-methionine + Uroporphyrinogen III <=> 2 S-Adenosyl-L-homocysteine + Precorrin 2 (R03194, EC 2.1.1.107). Catalysed by uroporphyrinogen III methyltransferase / synthase: cobA (HMPREF0538_20899).
Step 2: Precorrin 2 => Sirohydrochlorin. Precorrin 2 + NAD+ <=> Sirohydrochlorin + NADH + H+ (R03947, EC 1.3.1.76). Catalysed by precorrin-2 dehydrogenase: HMPREF0538_20891.
Step 3: Sirohydrochlorin => Cobalt-sirohydrochlorin. Sirohydrochlorin + Cobalt ion <=> Cobalt-sirohydrochlorin + 2 H+ (R05807, EC 4.99.1.3). Catalysed by sirohydrochlorin cobaltochelatase: cbiK (HMPREF0538_20898).
Step 4: Cobalt-sirohydrochlorin => Cobalt-factor III. Cobalt-sirohydrochlorin + S-Adenosyl-L-methionine <=> Cobalt-factor III + S-Adenosyl-L-homocysteine (R05808, EC 2.1.1.151). Catalysed by precorrin-2/cobalt-factor-2 C20-methyltransferase: cobI (HMPREF0538_20897).
Step 5: Cobalt-factor III => Cobalt-precorrin 4. S-Adenosyl-L-methionine + Cobalt-factor III + Reduced acceptor <=> S-Adenosyl-L-homocysteine + Cobalt-precorrin 4 + Acceptor (R11580, EC 2.1.1.272). Catalysed by precorrin-3B C17-methyltransferase / cobalt-factor III methyltransferase: cobJ (HMPREF0538_20901).
Step 6: Cobalt-precorrin 4 => Cobalt-precorrin 5A. Cobalt-precorrin 4 + S-Adenosyl-L-methionine <=> Cobalt-precorrin 5A + S-Adenosyl-L-homocysteine (R05810, EC 2.1.1.271). Catalysed by precorrin-4/cobalt-precorrin-4 C11-methyltransferase: cobM (HMPREF0538_20903).
Step 7: Cobalt-precorrin 5A => Cobalt-precorrin 5B. Cobalt-precorrin 5A + H2O <=> Cobalt-precorrin 5B + Acetaldehyde (R07772, EC 3.7.1.12). Catalysed by cobalt-precorrin 5A hydrolase: HMPREF0538_20902.
Step 8: Cobalt-precorrin 5B => Cobalt-precorrin 6. Cobalt-precorrin 5B + S-Adenosyl-L-methionine <=> Cobalt-precorrin 6 + S-Adenosyl-L-homocysteine (R07773, EC 2.1.1.195). Catalysed by cobalt-precorrin-5B (C1)-methyltransferase: cbiD (HMPREF0538_20906).
Step 9: Cobalt-precorrin 6 => Cobalt-dihydro-precorrin 6. Cobalt-precorrin 6 + NADH + H+ <=> Cobalt-dihydro-precorrin 6 + NAD+ (R05812, EC 1.3.1.106). Catalysed by precorrin-6A/cobalt-precorrin-6A reductase: cobK (HMPREF0538_20900).
Step 10: Cobalt-dihydro-precorrin 6 => Cobalt-precorrin 7. Cobalt-dihydro-precorrin 6 + S-Adenosyl-L-methionine <=> Cobalt-precorrin 7 + S-Adenosyl-L-homocysteine + CO2 (R07774, EC 2.1.1.196). Catalysed by cobalt-precorrin-6B (C15)-methyltransferase: cbiT (HMPREF0538_20904).
Step 11: Cobalt-precorrin 7 => Cobalt-precorrin 8. Cobalt-precorrin 7 + S-Adenosyl-L-methionine <=> Cobalt-precorrin 8 + S-Adenosyl-L-homocysteine (R07775, EC 2.1.1.289). Catalysed by cobalt-precorrin-7 (C5)-methyltransferase: cbiE (HMPREF0538_20905).
Step 12: Cobalt-precorrin 8 <=> Cobyrinate (R05814, EC 5.4.99.60). Catalysed by precorrin-8X/cobalt-precorrin-8 methylmutase: cbiC (HMPREF0538_20907).
Step 13: Cobyrinate => Cob(II)yrinate a,c diamide. Cobyrinate + 2 L-Glutamine + 2 ATP + 2 H2O <=> Cob(II)yrinate a,c diamide + 2 L-Glutamate + 2 ADP + 2 Orthophosphate (R05815, EC 6.3.5.11). Catalysed by cobyrinic acid a,c-diamide synthase: cobB (HMPREF0538_20909).

## Cobalamin biosynthesis, cobyrinate a,c-diamide => cobalamin (module M00122, complete in this genome)
Step 1: Cob(II)yrinate a,c diamide => Adenosyl cobyrinate a,c diamide. 2 ATP + 2 Cob(II)yrinate a,c diamide + [Reduced NADPH---hemoprotein reductase] <=> 2 Triphosphate + 2 Adenosyl cobyrinate a,c diamide + [Oxidized NADPH---hemoprotein reductase] (R12184, EC 2.5.1.17). Catalysed by cob(I)alamin adenosyltransferase: HMPREF0538_20911, HMPREF0538_20923.
Step 2: Adenosyl cobyrinate a,c diamide => Adenosyl cobyrinate hexaamide. Adenosyl cobyrinate a,c diamide + 4 L-Glutamine + 4 ATP + 4 H2O <=> Adenosyl cobyrinate hexaamide + 4 L-Glutamate + 4 Orthophosphate + 4 ADP (R05225, EC 6.3.5.10). Catalysed by adenosylcobyric acid synthase: cobQ (HMPREF0538_20892).
Step 3: Adenosyl cobyrinate hexaamide => Adenosyl cobinamide. ATP + Adenosyl cobyrinate hexaamide + (R)-1-Aminopropan-2-ol <=> ADP + Orthophosphate + Adenosyl cobinamide (R07302, EC 6.3.1.10). Catalysed by adenosylcobinamide-phosphate synthase: cobD (HMPREF0538_20908).
Step 4: Adenosyl cobinamide => Adenosyl cobinamide phosphate. Adenosyl cobinamide + ATP <=> Adenosyl cobinamide phosphate + ADP (R05221, EC 2.7.1.156). Catalysed by adenosylcobinamide kinase / adenosylcobinamide-phosphate guanylyltransferase: HMPREF0538_20886. Alternatively: Adenosyl cobinamide + GTP <=> Adenosyl cobinamide phosphate + GDP (R06558, EC 2.7.1.156). Catalysed by adenosylcobinamide kinase / adenosylcobinamide-phosphate guanylyltransferase: HMPREF0538_20886.
Alternative to steps 3-4: Adenosyl cobyrinate hexaamide => Adenosyl cobinamide phosphate. Adenosyl cobyrinate hexaamide + D-1-Aminopropan-2-ol O-phosphate + ATP <=> Adenosyl cobinamide phosphate + ADP + Orthophosphate (R06529, EC 6.3.1.10). Catalysed by adenosylcobinamide-phosphate synthase: cobD.
Step 5: Adenosyl cobinamide phosphate => Adenosine-GDP-cobinamide. Adenosyl cobinamide phosphate + GTP <=> Adenosine-GDP-cobinamide + Diphosphate (R05222, EC 2.7.7.62). Catalysed by adenosylcobinamide kinase / adenosylcobinamide-phosphate guanylyltransferase: HMPREF0538_20886.
Step 6: New starting compound: Dimethylbenzimidazole => N1-(5-Phospho-alpha-D-ribosyl)-5,6-dimethylbenzimidazole. Nicotinate D-ribonucleotide + Dimethylbenzimidazole <=> Nicotinate + N1-(5-Phospho-alpha-D-ribosyl)-5,6-dimethylbenzimidazole + H+ (R04148, EC 2.4.2.21). Catalysed by nicotinate-nucleotide--dimethylbenzimidazole phosphoribosyltransferase: cobT (HMPREF0538_20882).
Step 7: N1-(5-Phospho-alpha-D-ribosyl)-5,6-dimethylbenzimidazole => alpha-Ribazole. N1-(5-Phospho-alpha-D-ribosyl)-5,6-dimethylbenzimidazole + H2O <=> alpha-Ribazole + Orthophosphate (R04594, EC 3.1.3.73). Catalysed by alpha-ribazole phosphatase: HMPREF0538_20884.
Step 8: Adenosine-GDP-cobinamide + alpha-Ribazole => Cobamide coenzyme. Cobamide coenzyme + GMP <=> Adenosine-GDP-cobinamide + alpha-Ribazole (R05223, EC 2.7.8.26). Catalysed by adenosylcobinamide-GDP ribazoletransferase: cobS (HMPREF0538_20885).

## Siroheme biosynthesis, glutamyl-tRNA => siroheme (module M00846, partly present)
Step 1: L-Glutamyl-tRNA(Glu) => (S)-4-Amino-5-oxopentanoate. L-Glutamyl-tRNA(Glu) + NADPH + H+ <=> (S)-4-Amino-5-oxopentanoate + tRNA(Glu) + NADP+ (R04109, EC 1.2.1.70). Catalysed by glutamyl-tRNA reductase: hemA (HMPREF0538_20890).
Step 2: (S)-4-Amino-5-oxopentanoate => 5-Aminolevulinate. 5-Aminolevulinate <=> (S)-4-Amino-5-oxopentanoate (R02272, EC 5.4.3.8). Catalysed by glutamate-1-semialdehyde 2,1-aminomutase: hemL (HMPREF0538_20887).
Step 3: 5-Aminolevulinate => Porphobilinogen. 2 5-Aminolevulinate <=> Porphobilinogen + 2 H2O (R00036, EC 4.2.1.24). Catalysed by porphobilinogen synthase: hemB (HMPREF0538_20888).
Step 4: Porphobilinogen => Hydroxymethylbilane. 4 Porphobilinogen + H2O <=> Hydroxymethylbilane + 4 Ammonia (R00084, EC 2.5.1.61). Catalysed by hydroxymethylbilane synthase: hemC (HMPREF0538_20889).
Step 5: Hydroxymethylbilane => Uroporphyrinogen III. Hydroxymethylbilane <=> Uroporphyrinogen III + H2O (R03165, EC 4.2.1.75). Catalysed by uroporphyrinogen III methyltransferase / synthase: cobA.
Step 6: Uroporphyrinogen III => Precorrin 2. Reaction R03194 (cobA), as in step 1 of module M00924.
Step 7: Precorrin 2 => Sirohydrochlorin. Reaction R03947 (HMPREF0538_20891), as in step 2 of module M00924.
Step 8: Sirohydrochlorin => Siroheme. Reaction R02864. No gene is listed for this step.

## Cobalamin biosynthesis, aerobic, uroporphyrinogen III => precorrin 2 => cobyrinate a,c-diamide (module M00925, partly present)
Step 1: Uroporphyrinogen III => Precorrin 2. Reaction R03194 (cobA), as in step 1 of module M00924.
Step 2: Precorrin 2 => Precorrin 3A. S-Adenosyl-L-methionine + Precorrin 2 <=> S-Adenosyl-L-homocysteine + Precorrin 3A + H+ (R03948, EC 2.1.1.130). Catalysed by precorrin-2/cobalt-factor-2 C20-methyltransferase: cobI.
Step 3: Precorrin 3A => Precorrin 3B. Reaction R05217. No gene is listed for this step.
Step 4: Precorrin 3B => Precorrin 4. S-Adenosyl-L-methionine + Precorrin 3B <=> S-Adenosyl-L-homocysteine + Precorrin 4 (R05180, EC 2.1.1.131). Catalysed by precorrin-3B C17-methyltransferase / cobalt-factor III methyltransferase: cobJ.
Step 5: Precorrin 4 => Precorrin 5. S-Adenosyl-L-methionine + Precorrin 4 <=> S-Adenosyl-L-homocysteine + Precorrin 5 (R05181, EC 2.1.1.133). Catalysed by precorrin-4/cobalt-precorrin-4 C11-methyltransferase: cobM.
Step 6: Precorrin 5 => Precorrin 6X. Reaction R05219. No gene is listed for this step.
Step 7: Precorrin 6X => Precorrin 6Y. Precorrin 6Y + NADP+ <=> Precorrin 6X + NADPH + H+ (R05150, EC 1.3.1.54). Catalysed by precorrin-6A/cobalt-precorrin-6A reductase: cobK.
Step 8: Precorrin 6Y => Precorrin 8X. Reaction R05149. No gene is listed for this step.
Step 9: Precorrin 8X <=> Hydrogenobyrinate (R05177, EC 5.4.99.61). Catalysed by precorrin-8X/cobalt-precorrin-8 methylmutase: cbiC.
Step 10: Hydrogenobyrinate => Hydrogenobyrinate a,c diamide. Hydrogenobyrinate + 2 L-Glutamine + 2 ATP + 2 H2O <=> Hydrogenobyrinate a,c diamide + 2 Orthophosphate + 2 L-Glutamate + 2 ADP (R05224, EC 6.3.5.9). Catalysed by cobyrinic acid a,c-diamide synthase: cobB.
Step 11: Hydrogenobyrinate a,c diamide => Cob(II)yrinate a,c diamide. Reaction R05227. No gene is listed for this step.

## Further reactions
Protoporphyrin => Heme. Protoporphyrin + Fe2+ <=> Heme + 2 H+ (R00310, EC 4.98.1.1). Catalysed by protoporphyrin/coproporphyrin ferrochelatase: hemH (HMPREF0538_20689).
Coproporphyrin III => Fe-coproporphyrin III. Fe-coproporphyrin III + 2 H+ <=> Coproporphyrin III + Fe2+ (R11329, EC 4.99.1.9). Catalysed by protoporphyrin/coproporphyrin ferrochelatase: hemH.
Cob(I)yrinate a,c diamide => Adenosyl cobyrinate a,c diamide. Cob(I)yrinate a,c diamide + ATP <=> Adenosyl cobyrinate a,c diamide + Triphosphate (R05220, EC 2.5.1.17). Catalysed by cob(I)alamin adenosyltransferase: HMPREF0538_20911, HMPREF0538_20923.
Cob(I)alamin => Cobamide coenzyme. ATP + Cob(I)alamin <=> Triphosphate + Cobamide coenzyme (R01492, EC 2.5.1.17). Catalysed by cob(I)alamin adenosyltransferase: HMPREF0538_20911, HMPREF0538_20923.
L-Threonine O-3-phosphate => D-1-Aminopropan-2-ol O-phosphate. L-Threonine O-3-phosphate <=> D-1-Aminopropan-2-ol O-phosphate + CO2 (R06530, EC 4.1.1.81). Catalysed by threonine-phosphate decarboxylase: HMPREF0538_20910.
Cobinamide => Adenosyl cobinamide. ATP + Cobinamide <=> Triphosphate + Adenosyl cobinamide (R07268, EC 2.5.1.17). Catalysed by cob(I)alamin adenosyltransferase: HMPREF0538_20911, HMPREF0538_20923.

## Modules complete in this genome
Cobalamin biosynthesis, cobyrinate a,c-diamide => cobalamin (M00122)
Cobalamin biosynthesis, anaerobic, uroporphyrinogen III => sirohydrochlorin => cobyrinate a,c-diamide (M00924)
